A KEGG organism pathway
Organism: Flavobacterium crocinum (Prokaryotes > Bacteria > Bacteroidota > Flavobacterium)
The steps and any description are KEGG's general ones. This genome's genes are matched to them by orthology.

## Reaction sequence 1
1) D-Fructose 6-phosphate <=> D-Mannose 6-phosphate. D-Mannose 6-phosphate <=> D-Fructose 6-phosphate (R00772, EC 5.3.1.8). Catalysed by mannose-6-phosphate isomerase: HYN56_01380.
2) D-Mannose 6-phosphate <=> D-Mannose 1-phosphate (R01818, EC 5.4.2.8). Catalysed by phosphomannomutase: glmM (HYN56_21675).
3) D-Mannose 1-phosphate => GDP-mannose. GTP + D-Mannose 1-phosphate <=> Diphosphate + GDP-mannose (R00885, EC 2.7.7.13). Catalysed by mannose-1-phosphate guanylyltransferase: HYN56_01845, HYN56_22360.

## Reaction sequence 2
1) GDP-mannose => GDP-4-dehydro-6-deoxy-D-mannose. GDP-mannose <=> GDP-4-dehydro-6-deoxy-D-mannose + H2O (R00888, EC 4.2.1.47). Catalysed by GDPmannose 4,6-dehydratase: gmd (HYN56_01750), HYN56_01785, gmd (HYN56_22350).
2) GDP-4-dehydro-6-deoxy-D-mannose => GDP-L-fucose. GDP-L-fucose + NADP+ <=> GDP-4-dehydro-6-deoxy-D-mannose + NADPH + H+ (R05692, EC 1.1.1.271). Catalysed by GDP-L-fucose synthase: HYN56_01745, HYN56_22355.

## Further reactions
* D-Fructose => D-Fructose 6-phosphate. ATP + D-Fructose <=> ADP + D-Fructose 6-phosphate (R00760, EC 2.7.1.4). Catalysed by fructokinase: HYN56_16995, HYN56_19035.
* D-Fructose 6-phosphate => D-Fructose 1,6-bisphosphate. ATP + D-Fructose 6-phosphate <=> ADP + D-Fructose 1,6-bisphosphate (R00756, EC 2.7.1.11). Catalysed by 6-phosphofructokinase 1: pfkA (HYN56_22130).
* D-Fructose 1,6-bisphosphate => D-Fructose 6-phosphate. D-Fructose 1,6-bisphosphate + H2O <=> D-Fructose 6-phosphate + Orthophosphate (R00762, EC 3.1.3.11). Catalysed by fructose-1,6-bisphosphatase I: HYN56_02730.
* D-Fructose 1,6-bisphosphate <=> D-Glyceraldehyde 3-phosphate. D-Fructose 1,6-bisphosphate <=> Glycerone phosphate + D-Glyceraldehyde 3-phosphate (R01068, EC 4.1.2.13). Catalysed by fructose-bisphosphate aldolase, class I: HYN56_04780; fructose-bisphosphate aldolase, class II: HYN56_07590.
* D-Glyceraldehyde 3-phosphate <=> Glycerone phosphate (R01015, EC 5.3.1.1). Catalysed by triosephosphate isomerase (TIM): HYN56_14515.
* D-Fructose 1-phosphate <=> Glycerone phosphate + D-Glyceraldehyde (R02568, EC 4.1.2.13). Catalysed by fructose-bisphosphate aldolase, class I: HYN56_04780; fructose-bisphosphate aldolase, class II: HYN56_07590.
* 1,4-beta-D-Mannan => D-Mannose. 1,4-beta-D-Mannan + (n-1) H2O <=> n D-Mannose (R01332, EC 3.2.1.78). Catalysed by mannan endo-1,4-beta-mannosidase: HYN56_18695, HYN56_24385, HYN56_24410; mannan endo-1,4-beta-mannosidase: HYN56_24415.
* Fructan => D-Fructose. Fructan(n+1) + H2O <=> D-Fructose + Fructan(n) (R00879, EC 3.2.1.80). Catalysed by fructan beta-fructosidase: HYN56_16970.
* L-Rhamnose <=> L-Rhamnulose (R02437, EC 5.3.1.14). Catalysed by L-rhamnose isomerase / sugar isomerase: HYN56_20845.
* 2,4-Diketo-3-deoxy-L-fuconate => (S)-Lactate. 2,4-Diketo-3-deoxy-L-fuconate + H2O <=> (S)-Lactate + Pyruvate (R10691, EC 3.7.1.26). Catalysed by 2,4-didehydro-3-deoxy-L-rhamnonate hydrolase: HYN56_05675, HYN56_20470.
* alpha-D-Glucose <=> D-Fructose (R00878, EC 5.3.1.5). Catalysed by xylose isomerase: xylA (HYN56_10835).
* D-Allose 6-phosphate <=> D-Allulose 6-phosphate (R09030, EC 5.3.1.6). Catalysed by ribose 5-phosphate isomerase B: rpiB (HYN56_05150).
* L-Fucono-1,5-lactone => L-Fuconate. L-Fucono-1,5-lactone + H2O <=> L-Fuconate (R10689, EC 3.1.1.120). Catalysed by L-fucono-1,5-lactonase: HYN56_20455.
* beta-L-Fucopyranose => L-Fucono-1,5-lactone. beta-L-Fucopyranose + NADP+ <=> L-Fucono-1,5-lactone + NADPH + H+ (R13105, EC 1.1.1.435). Catalysed by L-fucose dehydrogenase: HYN56_05695, HYN56_20460.

## Compounds on the reference map, across all species
D-Fructose 6-phosphate; D-Fructose; GDP-mannose; Glycerone phosphate; D-Glyceraldehyde 3-phosphate; D-Mannose; (S)-Lactate; L-Sorbose; alpha-D-Glucose; D-Mannose 6-phosphate; GDP-L-fucose; D-Fructose 1,6-bisphosphate; Mannitol; (S)-Lactaldehyde; Mannan; L-Rhamnose; D-Glyceraldehyde; D-Mannose 1-phosphate; D-Mannitol 1-phosphate; beta-D-Fructose 2,6-bisphosphate; D-Sorbitol; L-Rhamnulose; GDP-D-mannuronate; L-Fucose; D-Fructose 1-phosphate; Sorbitol 6-phosphate; L-Fuculose 1-phosphate; L-Rhamnulose 1-phosphate; GDP-4-dehydro-6-deoxy-D-mannose; Fructan; D-Allose; L-Fuconate; L-Fuculose; (Alginate)n; L-Rhamnonate; L-Rhamnofuranose; 1,4-beta-D-Mannan; Sorbose 1-phosphate; D-Allose 6-phosphate; GDP-6-deoxy-D-talose; L-Fucose 1-phosphate; L-Rhamnono-1,4-lactone; GDP-6-deoxy-D-mannose; beta-D-Fructose 2-phosphate; 2-Dehydro-3-deoxy-L-fuconate; 2-Dehydro-3-deoxy-L-rhamnonate; (beta-D-Mannuronate)n; Oligouronide with 4-deoxy-alpha-L-erythro-hex-4-enopyranuronosyl group; ADP-mannose; 2-(alpha-D-Mannosyl)-3-phosphoglycerate; 2-O-(alpha-D-Mannosyl)-D-glycerate; L-Fucono-1,5-lactone; D-Allulose 6-phosphate; 2,4-Diketo-3-deoxy-L-fuconate; beta-L-Fucopyranose

The pathway described above: Fructose and mannose metabolism - Flavobacterium crocinum
KEGG pathway fcr00051
Class: Metabolism > Carbohydrate metabolism

## Modules complete in this genome
* GDP-L-Fuc biosynthesis, GDP-Man => GDP-L-Fuc (M01016)
* GDP-Man biosynthesis, Fru-6P => GDP-Man (M01000)

## Related pathways
* Glycolysis / Gluconeogenesis; Galactose metabolism; Ascorbate and aldarate metabolism; Amino sugar and nucleotide sugar metabolism; Pyruvate metabolism
